Cysteine Metabolism in Rheinheimera baltica DSM 14885
Subsystem of EMBL GEMs Rheinheimera baltica DSM 14885, a genome-scale metabolic model of Rheinheimera baltica DSM 14885. It holds 13 reactions and 30 genes.
The model file names no subsystems; reactions are grouped by the subsystem or pathway that their identifiers have in BiGG, VMH, KEGG or MetaCyc, so a group may be only a fragment of its pathway.

1. Alanyl aminopeptidase (cys-gly), EC 3.4.13.18
   Cys-Gly + H2O => L-Cysteine + Glycine  (cytosol)
   Genes: WP_027670120.1 or WP_027670319.1 or WP_027670384.1 or WP_027671077.1 or WP_027671655.1 or WP_027672094.1

2. Cysteine Desulfhydrase, EC 4.4.1.8
   L-Cysteine + H2O => Hydrogen sulfide + Ammonium + Pyruvate  (cytosol)
   Genes: WP_027669675.1 or WP_027670976.1 or WP_027671208.1

3. Cysteine synthase, EC 2.5.1.65
   O-Acetyl-L-serine + Hydrogen sulfide => Acetate + L-Cysteine + H+  (cytosol)
   Genes: WP_027669971.1 or WP_027671579.1

4. Cysteine desulfurase
   L-Cysteine => L-Alanine + Sulfur  (cytosol)
   Genes: WP_027671077.1

5. Sulfate adenyltransferase, EC 2.7.7.4
   ATP + GTP + H2O + Sulfate => Adenosine 5'-phosphosulfate + GDP + Phosphate + Diphosphate  (cytosol)
   Genes: WP_027672141.1 or (WP_027669409.1 and WP_027669410.1)

6. Adenylyl-sulfate kinase, EC 2.7.1.25
   Adenosine 5'-phosphosulfate + ATP => ADP + H+ + 3'-Phosphoadenylyl sulfate  (cytosol)
   Genes: WP_027669412.1 or WP_027670823.1

7. Phosphoadenylyl-sulfate reductase (thioredoxin), EC 1.8.4.8
   3'-Phosphoadenylyl sulfate + Reduced thioredoxin => 2 H+ + Adenosine 3',5'-bisphosphate + Sulfite + Oxidized thioredoxin  (cytosol)
   Genes: WP_027671211.1 or WP_027671812.1 or WP_051219678.1 or (WP_027670557.1 and WP_051219678.1) or (WP_027671211.1 and WP_051219678.1)

8. 3',5'-bisphosphate nucleotidase, EC 3.1.3.7
   H2O + Adenosine 3',5'-bisphosphate => AMP + Phosphate  (cytosol)
   Genes: WP_027669413.1

9. Sulfite reductase  NADPH2, EC 1.8.1.2
   5 H+ + 3 NADPH + Sulfite => 3 H2O + Hydrogen sulfide + 3 NADP+  (cytosol)
   Genes: WP_027670553.1 or (WP_027669401.1 and WP_027669402.1)

10. Phosphoadenylyl-sulfate reductase (glutaredoxin), EC 1.8.4.8
   Glutaredoxin (reduced) + 3'-Phosphoadenylyl sulfate => Glutaredoxin (oxidized) + 2 H+ + Adenosine 3',5'-bisphosphate + Sulfite  (cytosol)
   Genes: WP_027670269.1 or WP_027672031.1 or WP_051219678.1 or (WP_027670269.1 and WP_051219678.1) or (WP_027672031.1 and WP_051219678.1)

11. Serine O-acetyltransferase, EC 2.3.1.30
   Acetyl-CoA + L-Serine <=> O-Acetyl-L-serine + CoA  (cytosol)
   Genes: WP_027670812.1 or WP_027671079.1 or WP_084153681.1

12. O-acetyl-L-serine sulfhydrylase, EC 2.5.1.47
   O-Acetyl-L-serine + Thiosulfate => Acetate + S-Sulfo-L-cysteine  (cytosol)
   Genes: WP_027669971.1 or WP_027672697.1

13. S-sulfo-L-cysteine sulfite lyase
   2 Reduced glutathione + S-Sulfo-L-cysteine => L-Cysteine + Oxidized glutathione + H+ + Sulfite  (cytosol)